Organism: Amborella trichopoda
Source: MapMan bin assignment (PLAZA 5.0)

Genes assigned to this bin (1):
- ATR0767G112

MapMan bin: Redox homeostasis > ascorbate-based redox regulation > ascorbate metabolism > L-galactose biosynthesis pathway > L-galactose dehydrogenase (GalDH)
Identifier: 10.5.6.1.7
Parent bin: Redox homeostasis > ascorbate-based redox regulation > ascorbate metabolism > L-galactose biosynthesis pathway
